Nitrate reduction (assimilation) in Martinezella jaguaris

Class: Nitrogen metabolism. Proteins placed by automatic annotation (unreviewed entries).

Other members. Genes: CCGE525_28425 (A0A387G3M2)
